Non-homologous end-joining - Alkalihalophilus pseudofirmus
KEGG pathway bpf03450
Organism: Alkalihalophilus pseudofirmus (Prokaryotes > Bacteria > Bacilli > Alkalihalophilus)
The steps and any description are KEGG's general ones. This genome's genes are matched to them by orthology.
Class: Genetic Information Processing > Replication and repair

[Genes]
- ligD (BpOF4_18445): ATP-dependent DNA ligase [K01971; EC 6.5.1.1]
